[NiFe] hydrogenase maturation in Oricola thermophila

Class: Protein modification. Proteins placed by automatic annotation (unreviewed entries).

Member. Genes: hypF (HTY61_02040, A0A6N1VDU3)
  C-terminal L-cysteinyl-[HypE protein] + carbamoyl phosphate + ATP + H2O = C-terminal S-carboxamide-L-cysteinyl-[HypE protein] + AMP + phosphate + diphosphate + H(+) [RHEA:55636]
